Propanoate metabolism - Beggiatoa leptomitoformis
KEGG pathway blep00640
Organism: Beggiatoa leptomitoformis (Prokaryotes > Bacteria > other Gammaproteobacteria > Beggiatoa)
Genes are placed on KEGG's reference pathway by orthology. The organism may not use every step.
Class: Metabolism > Carbohydrate metabolism

[Methylcitrate cycle (module M00982, complete in this genome)]
1. Oxaloacetate + Propanoyl-CoA <=> 2-Methylcitrate. 2-Methylcitrate + CoA <=> Propanoyl-CoA + Oxaloacetate + H2O (R00931, EC 2.3.3.5). Catalysed by 2-methylcitrate synthase: prpC (AL038_18035).
2. 2-Methylcitrate => 2-Methyl-trans-aconitate. 2-Methylcitrate <=> 2-Methyl-trans-aconitate + H2O (R11263, EC 4.2.1.117). Catalysed by 2-methylcitrate dehydratase (2-methyl-trans-aconitate forming): acnD (AL038_17990).
3. 2-Methyl-trans-aconitate <=> (Z)-But-2-ene-1,2,3-tricarboxylate (R11264, EC 5.3.3.-). Catalysed by 2-methylaconitate isomerase: prpF (AL038_17995).
4. (Z)-But-2-ene-1,2,3-tricarboxylate <=> (2S,3R)-3-Hydroxybutane-1,2,3-tricarboxylate. (2S,3R)-3-Hydroxybutane-1,2,3-tricarboxylate <=> (Z)-But-2-ene-1,2,3-tricarboxylate + H2O (R04425, EC 4.2.1.99). Catalysed by aconitate hydratase 2 / 2-methylisocitrate dehydratase: acnB (AL038_04950).
5. (2S,3R)-3-Hydroxybutane-1,2,3-tricarboxylate <=> Succinate. (2S,3R)-3-Hydroxybutane-1,2,3-tricarboxylate <=> Pyruvate + Succinate (R00409, EC 4.1.3.30). Catalysed by isocitrate/methylisocitrate lyase: aceA (AL038_17860); methylisocitrate lyase: prpB (AL038_18040).
6. Succinate => Fumarate. Quinone + Succinate <=> Hydroquinone + Fumarate (R02164, EC 1.3.5.1). Catalysed by succinate dehydrogenase flavoprotein subunit: AL038_05500; succinate dehydrogenase iron-sulfur subunit: sdhB (AL038_05495); succinate dehydrogenase cytochrome b subunit: sdhC (AL038_05510); succinate dehydrogenase membrane anchor subunit: sdhD (AL038_05505).
7. Fumarate => (S)-Malate. (S)-Malate <=> Fumarate + H2O (R01082, EC 4.2.1.2). Catalysed by fumarate hydratase, class I: AL038_09700.
8. (S)-Malate => Oxaloacetate. (S)-Malate + NAD+ <=> Oxaloacetate + NADH + H+ (R00342, EC 1.1.1.37). Catalysed by malate dehydrogenase: AL038_03325.

[Further reactions]
  Propanoyl-CoA <=> Propenoyl-CoA. Electron-transferring flavoprotein + Propanoyl-CoA <=> Reduced electron-transferring flavoprotein + Propenoyl-CoA (R04432, EC 1.3.8.1). Catalysed by butyryl-CoA dehydrogenase: AL038_02280.
  Propenoyl-CoA <=> 3-Hydroxypropionyl-CoA. 3-Hydroxypropionyl-CoA <=> Propenoyl-CoA + H2O (R03045, EC 4.2.1.17). Catalysed by enoyl-CoA hydratase: AL038_12545.
  3-Oxopropanoate => Acetyl-CoA. 3-Oxopropanoate + CoA + NAD+ <=> Acetyl-CoA + CO2 + NADH + H+ (R00705, EC 1.2.1.18, 1.2.1.27). Catalysed by malonate-semialdehyde dehydrogenase (acetylating) / methylmalonate-semialdehyde dehydrogenase: mmsA (AL038_17010).
  3-Oxopropanoate => Acetyl-CoA. 3-Oxopropanoate + CoA + NADP+ <=> Acetyl-CoA + CO2 + NADPH + H+ (R00706, EC 1.2.1.18). Catalysed by malonate-semialdehyde dehydrogenase (acetylating) / methylmalonate-semialdehyde dehydrogenase: mmsA.
  Propanoyl-CoA <=> Propionyladenylate. Propionyladenylate + CoA <=> AMP + Propanoyl-CoA (R00926, EC 6.2.1.1, 6.2.1.17). Catalysed by acetyl-CoA synthetase: acs (AL038_07675); propionyl-CoA synthetase: AL038_18045.
  Propionyladenylate <=> Propanoate. ATP + Propanoate <=> Diphosphate + Propionyladenylate (R01354, EC 6.2.1.1, 6.2.1.17). Catalysed by acetyl-CoA synthetase: acs; propionyl-CoA synthetase: AL038_18045.
  Propanoyl phosphate <=> Propanoyl-CoA. Propanoyl-CoA + Orthophosphate <=> Propanoyl phosphate + CoA (R00921, EC 2.3.1.8). Catalysed by phosphate acetyltransferase: AL038_13015.
  Enzyme N6-(dihydrolipoyl)lysine => Enzyme N6-(lipoyl)lysine. Enzyme N6-(dihydrolipoyl)lysine + NAD+ <=> Enzyme N6-(lipoyl)lysine + NADH + H+ (R07618, EC 1.8.1.4). Catalysed by dihydrolipoyl dehydrogenase: lpdA (AL038_03310), lpdA (AL038_03490).
  Propanoate <=> Propanoyl-CoA. Acetyl-CoA + Propanoate <=> Acetate + Propanoyl-CoA (R00928, EC 2.8.3.1). Catalysed by propionate CoA-transferase: AL038_17950.
  Propanoate <=> Propanoyl phosphate. ATP + Propanoate <=> ADP + Propanoyl phosphate (R01353, EC 2.7.2.1). Catalysed by acetate kinase: AL038_13020.
  Propenoyl-CoA => Propanoyl-CoA. Propanoyl-CoA + NADP+ <=> Propenoyl-CoA + NADPH + H+ (R00919, EC 1.3.1.-). Catalysed by acrylyl-CoA reductase (NADPH): AL038_02535, AL038_14195.
  3-Oxopropanoate <=> beta-Alanine. L-Alanine + 3-Oxopropanoate <=> Pyruvate + beta-Alanine (R00907, EC 2.6.1.18). Catalysed by beta-alanine--pyruvate transaminase: AL038_11875.
  Acetyl-CoA => Malonyl-CoA. ATP + Acetyl-CoA + HCO3- <=> ADP + Orthophosphate + Malonyl-CoA (R00742, EC 6.4.1.2). Catalysed by acetyl-CoA carboxylase, biotin carboxylase subunit: accC (AL038_13420); acetyl-CoA carboxylase carboxyl transferase subunit alpha: accA (AL038_08285); acetyl-CoA carboxylase carboxyl transferase subunit beta: AL038_13245; acetyl-CoA carboxylase biotin carboxyl carrier protein: AL038_13425.
  (S)-Methylmalonate semialdehyde => Propanoyl-CoA. (S)-Methylmalonate semialdehyde + CoA + NAD+ <=> Propanoyl-CoA + CO2 + NADH + H+ (R00935, EC 1.2.1.27). Catalysed by malonate-semialdehyde dehydrogenase (acetylating) / methylmalonate-semialdehyde dehydrogenase: mmsA.
  Succinate <=> Succinyl-CoA. ATP + Succinate + CoA <=> ADP + Orthophosphate + Succinyl-CoA (R00405, EC 6.2.1.5). Catalysed by succinyl-CoA synthetase alpha subunit: sucD (AL038_16370); succinyl-CoA synthetase beta subunit: sucC (AL038_16365).
  (S)-Lactate <=> Lactoyl-CoA. Lactoyl-CoA + Propanoate <=> (S)-Lactate + Propanoyl-CoA (R01449, EC 2.8.3.1). Catalysed by propionate CoA-transferase: AL038_17950.

[Modules complete in this genome]
  Methylcitrate cycle (M00982)
